# Predicted complex CAMSAP2-CCDC57-CENPE-KIFC3 and others
Organism: Homo sapiens
Complex Portal accession: CPX-13935

Components:
SYCE3 (Synaptonemal complex central element protein 3, UniProt A1L190)
CENPE (Centromere-associated protein E, UniProt Q02224)
CAMSAP2 (Calmodulin-regulated spectrin-associated protein 2, UniProt Q08AD1)
PKN1 (Serine/threonine-protein kinase N1, UniProt Q16512)
KIZ (Centrosomal protein kizuna, UniProt Q2M2Z5)
CCDC57 (Coiled-coil domain-containing protein 57, UniProt Q2TAC2)
MAP3K15 (Mitogen-activated protein kinase kinase kinase 15, UniProt Q6ZN16)
SCLT1 (Sodium channel and clathrin linker 1, UniProt Q96NL6)
KIFC3 (Kinesin-like protein KIFC3, UniProt Q9BVG8)

hu.MAP: huMAP3_11131.1
Evidence: machine learning method evidence used in automatic assertion (ECO:0008004)